Pathway: Tyrosine metabolism - Malaciobacter canalis
KEGG pathway acaa00350
Organism: Malaciobacter canalis (Prokaryotes > Bacteria > Campylobacterota > Malaciobacter)
The steps and any description are KEGG's general ones. This genome's genes are matched to them by orthology.
Class: Metabolism > Amino acid metabolism

Reactions:
  L-Tyrosine <=> 3-(4-Hydroxyphenyl)pyruvate. L-Tyrosine + 2-Oxoglutarate <=> 3-(4-Hydroxyphenyl)pyruvate + L-Glutamate (R00734, EC 2.6.1.1, 2.6.1.9). Catalysed by aspartate aminotransferase: aspB (ACAN_1768); histidinol-phosphate aminotransferase: hisC (ACAN_0345).
  Succinate semialdehyde => Succinate. Succinate semialdehyde + NAD+ + H2O <=> Succinate + NADH + H+ (R00713, EC 1.2.1.16). Catalysed by succinate-semialdehyde dehydrogenase / glutarate-semialdehyde dehydrogenase: gabD (ACAN_1694).
  Succinate semialdehyde => Succinate. Succinate semialdehyde + NADP+ + H2O <=> Succinate + NADPH + H+ (R00714, EC 1.2.1.16, 1.2.1.79). Catalysed by succinate-semialdehyde dehydrogenase / glutarate-semialdehyde dehydrogenase: gabD.
